Glycosylphosphatidylinositol-anchor biosynthesis in Thermanaeromonas toyohensis ToBE

Class: Glycolipid biosynthesis. Proteins placed by automatic annotation (unreviewed entries).

Other members. Genes: SAMN00808754_1527 (A0A1W1VT48)
